Nrbp2
Organism: Rattus norvegicus (translated from human by orthology)
Identifier: A0A0G2JT23

Regulation collected from pathway and interaction resources:
1. Binding partners, no direction known: Tsc22d4 [HINT, IntAct; PMID 32707033, 33961781, 25416956]